Pathway: Wnt signaling pathway - Harpegnathos saltator (Jerdon's jumping ant)
KEGG pathway hst04310
Organism: Harpegnathos saltator (Jerdon's jumping ant) (Eukaryotes > Animals > Insects > Hymenoptera)
Derived from the reference map by orthology, which does not show that the pathway is active here.
Class: Environmental Information Processing > Signal transduction

Wnt proteins are secreted morphogens that are required for basic developmental processes, such as cell-fate specification, progenitor-cell proliferation and the control of asymmetric cell division, in many different species and organs. There are at least three different Wnt pathways: the canonical pathway, the planar cell polarity (PCP) pathway and the Wnt/Ca2+ pathway. In the canonical Wnt pathway, the major effect of Wnt ligand binding to its receptor is the stabilization of cytoplasmic beta-catenin through inhibition of the bea-catenin degradation complex. Beta-catenin is then free to enter the nucleus and activate Wnt-regulated genes through its interaction with TCF (T-cell factor) family transcription factors and concomitant recruitment of coactivators. Planar cell polarity (PCP) signaling leads to the activation of the small GTPases RHOA (RAS homologue gene-family member A) and RAC1, which activate the stress kinase JNK (Jun N-terminal kinase) and ROCK (RHO-associated coiled-coil-containing protein kinase 1) and leads to remodelling of the cytoskeleton and changes in cell adhesion and motility. WNT-Ca2+ signalling is mediated through G proteins and phospholipases and leads to transient increases in cytoplasmic free calcium that subsequently activate the kinase PKC (protein kinase C) and CAMKII (calcium calmodulin mediated kinase II) and the phosphatase calcineurin.

## Interactions and regulation (reference wiring, genes placed by orthology)
* por activates Wnt10 group (Wnt10, wg, 105188249 [WNT4], 105182188 [WNT5], 105189290 [WNT6], 105181239 [WNT7], 105180551 [WNT11]).
* Wnt10 group activates fz2 group (fz2, fz, 105186245 [FZD4], 105183423 [FZD9_10]) and arr.
* arr binds fz2 group.
* fz2 group acts indirectly on dsh.
* dsh inhibits 105188825 [GSK3B].
* dsh binds CkIIalpha/CkIIbeta.
* 105188825 [GSK3B] inhibits arm/105187706 [CTNNB1] by phosphorylation.
* arm/105187706 [CTNNB1] activates 105186992 [TCF7L2].
* 105186992 [TCF7L2] induces expression of Jra and CycD.
* Notum inhibits Wnt10 group.
* Pka-C1/105187873 [PKA] binds Psn.
* Pka-C1/105187873 [PKA] inhibits 105188825 [GSK3B].
* Pka-C1/105187873 [PKA] phosphorylates arm/105187706 [CTNNB1].
* Psn activates arm/105187706 [CTNNB1].
* 105182729 [CSNK1A] binds Axn and arm/105187706 [CTNNB1].
* Axn binds 105188474 [CSNK1E], dsh, 105188825 [GSK3B], 105181272 [APC] and arm/105187706 [CTNNB1].
* 105181272 [APC] binds arm/105187706 [CTNNB1] and dsh.
* 105187438 [MAP3K7] phosphorylates nmo.
* nmo inhibits 105186992 [TCF7L2] by phosphorylation.
* Sirt1 inhibits arm/105187706 [CTNNB1].
* pont binds 105186992 [TCF7L2] and arm/105187706 [CTNNB1].
* Med activates 105186992 [TCF7L2].
* 105187319 [EP300] binds 105186992 [TCF7L2].
* shf inhibits Wnt10 group.
* 105181959 [BAMBI] activates arr and fz2 group by binding.
* 105181959 [BAMBI] activates dsh.
* 105190088 [APCDD1] inhibits Wnt10 group and arr.
* nkd activates dsh.
* nkd inhibits dsh.
* dsh acts indirectly on Mtl/Rac1/105188158 [RAC1].
* dsh binds Vang and 105188468 [PRICKLE].
* 105188468 [PRICKLE] binds Vang.
* Mtl/Rac1/105188158 [RAC1] activates bsk.
* 105181272 [APC] binds SkpA.
* SkpA binds 105186096 [TBL1].
* 105186096 [TBL1] binds 105181272 [APC].
* 105186096 [TBL1] ubiquitinates arm/105187706 [CTNNB1].
* 105183140 [SIAH1]/105183303 [SIAH1] binds 105186042 [CACYBP] and arm/105187706 [CTNNB1].
* 105186042 [CACYBP] binds SkpA.
* slmb ubiquitinates arm/105187706 [CTNNB1].
* slmb binds SkpA.
* SkpA binds Cul1.
* Cul1 binds Roc1a.
* CtBP inhibits 105186992 [TCF7L2].
* gro/105181703 [GRO]/105181325 [GRO] inhibits 105186992 [TCF7L2].
* p120ctn inhibits 105186992 [TCF7L2].
* Rho1 acts indirectly on bsk.
* Rho1 dissociates from DAAM.
* DAAM binds dsh.
* 105180551 [WNT11] activates fz2 group.
* fz2 group binds dlp, Ror and dnt/105186818 [RYK].
* 105182188 [WNT5] activates fz2 group.
* fz2 group acts indirectly on Plc21C/105182692 [PLCB]/105189361 [PLCB].
* Plc21C/105182692 [PLCB]/105189361 [PLCB] is linked to CaMKII, 105181729 [PPP3C]/105182789 [PPP3R] and Pkc53E via Calcium cation.

## Genes
* por (105184742): protein-serine O-palmitoleoyltransferase porcupine [K00181; EC 2.3.1.250]
* wg (105189237): protein Wnt-1 [K03209]
* 105188249: protein Wnt-4 [K00408]
* 105182188: protein Wnt-5b [K00444]
* 105189290: protein Wnt-6 [K00445]
* 105181239: protein Wnt-7b isoform X3 [K00572]
* Wnt10 (105189297): protein Wnt-10a [K01357]
* 105180551: protein Wnt-11b-1 [K01384]
* Notum (105182767): palmitoleoyl-protein carboxylesterase NOTUM isoform X1 [K19882; EC 3.1.1.98]
* shf (105191690): protein shifted isoform X1 [K01691]
* dally (105184463): division abnormally delayed protein isoform X2 [K02306]
* rk (105185254): lutropin-choriogonadotropic hormone receptor isoform X1 [K08399]
* fz (105192613): frizzled-7 isoform X1 [K02432]
* 105186245: frizzled-4 isoform X2 [K02354]
* fz2 (105191621): frizzled-2 [K02375]
* 105183423: frizzled-9 isoform X1 [K02842]
* arr (105192025): low-density lipoprotein receptor-related protein 6 isoform X1 [K03068]
* 105181959: BMP and activin membrane-bound inhibitor homolog [K10162]
* 105190088: protein APCDD1 [K25812]
* 105188474: casein kinase I isoform X2 [K08960; EC 2.7.11.1]
* dsh (105191205): segment polarity protein dishevelled homolog DVL-3 isoform X1 [K02353]
* CkIIalpha (105182786): casein kinase II subunit alpha isoform X2 [K03097; EC 2.7.11.1]
* CkIIbeta (105181055): casein kinase II subunit beta isoform X1 [K03115]
* nkd (105190705): protein naked cuticle [K03213]
* 105188825: glycogen synthase kinase-3 beta isoform X1 [K03083; EC 2.7.11.26]
* 105187706: armadillo segment polarity protein isoform X1 [K02105]
* arm (105192008): armadillo segment polarity protein isoform X1 [K02105]
* Axn (105190922): axin-2 isoform X1 [K02157]
* 105181272: microtubule-associated protein futsch isoform X1 [K02085]
* 105182729: casein kinase I isoform X1 [K08957; EC 2.7.11.1]
* 105186992: uncharacterized protein LOC105186992 isoform X1 [K04491]
* Cby (105185951): protein chibby homolog 1 [K23402]
* 105190669: colorectal mutant cancer protein isoform X1 [K26734]
* Sirt1 (105192145): NAD-dependent protein deacetylase sirtuin-1 isoform X1 [K11411; EC 2.3.1.286]
* CtBP (105186873): C-terminal-binding protein isoform X3 [K04496; EC 1.1.1.428]
* gro (105181682): protein groucho isoform X1 [K04497]
* 105181703: protein groucho isoform X2 [K04497]
* 105181325: protein groucho [K04497]
* p120ctn (105183589): catenin delta-2 isoform X1 [K23491]
* 105187319: histone acetyltransferase p300 isoform X1 [K04498; EC 2.3.1.48]
* pont (105191750): ruvB-like 1 [K04499; EC 5.6.2.4]
* Med (105185083): mothers against decapentaplegic homolog 4 isoform X1 [K04501]
* Smox (105184734): mothers against decapentaplegic homolog 3 isoform X1 [K23605]
* 105187438: mitogen-activated protein kinase kinase kinase 7 isoform X1 [K04427; EC 2.7.11.25]
* nmo (105191859): serine/threonine-protein kinase NLK isoform X2 [K04468; EC 2.7.11.24]
* Jra (105190515): transcription factor AP-1 [K04448]
* CycD (105191023): G1/S-specific cyclin-D2 [K10151]
* Psn (105186097): presenilin-1 isoform X1 [K04505; EC 3.4.23.-]
* 105187873: cAMP-dependent protein kinase catalytic subunit-like [K04345; EC 2.7.11.11]
* Pka-C1 (105185095): cAMP-dependent protein kinase catalytic subunit [K04345; EC 2.7.11.11]
* 105183140: E3 ubiquitin-protein ligase SIAH1 [K04506; EC 2.3.2.27]
* 105183303: putative E3 ubiquitin-protein ligase SINAT1 isoform X1 [K04506; EC 2.3.2.27]
* 105186042: calcyclin-binding protein [K04507]
* SkpA (105187367): S-phase kinase-associated protein 1 [K03094]
* 105186096: F-box-like/WD repeat-containing protein TBL1XR1 [K04508]
* slmb (105184823): beta-TrCP isoform X1 [K03362]
* Cul1 (105188454): cullin-1 [K03347]
* Roc1a (105188519): RING-box protein 1A [K03868; EC 2.3.2.32]
* dlp (105191387): glypican-6 [K08110]
* Ror (105191172): tyrosine-protein kinase transmembrane receptor Ror isoform X2 [K05122; EC 2.7.10.1]
* 105186818: tyrosine-protein kinase Drl isoform X1 [K05128; EC 2.7.10.1]
* dnt (105186823): tyrosine-protein kinase Dnt [K05128; EC 2.7.10.1]
* Vang (105190460): vang-like protein 2 isoform X1 [K04510]
* 105188468: protein espinas isoform X1 [K04511]
* DAAM (105183599): disheveled-associated activator of morphogenesis 1 isoform X2 [K04512]
* Rho1 (105190197): ras-like GTP-binding protein Rho1 isoform X1 [K04513]
* Mtl (105184898): ras-related C3 botulinum toxin substrate 1 isoform X1 [K04392]
* 105188158: ras-like GTP-binding protein RhoL [K04392]
* Rac1 (105187151): ras-related protein Rac1 [K04392]
* bsk (105191959): stress-activated protein kinase JNK isoform X1 [K04440; EC 2.7.11.24]
* 105182692: 1-phosphatidylinositol 4,5-bisphosphate phosphodiesterase [K05858; EC 3.1.4.11]
* 105189361: 1-phosphatidylinositol 4,5-bisphosphate phosphodiesterase isoform X1 [K05858; EC 3.1.4.11]
* Plc21C (105184531): 1-phosphatidylinositol 4,5-bisphosphate phosphodiesterase classes I and II isoform X1 [K05858; EC 3.1.4.11]
* CaMKII (105185279): calcium/calmodulin-dependent protein kinase type II alpha chain isoform X6 [K04515; EC 2.7.11.17]
* 105181729: serine/threonine-protein phosphatase 2B catalytic subunit alpha isoform isoform X1 [K04348; EC 3.1.3.16]
* 105182789: calcineurin subunit B type 2 [K06268]
* Pkc53E (105188500): protein kinase C, brain isozyme isoform X1 [K02677; EC 2.7.11.13]
